Trehalose biosynthesis in Rubripirellula lacrimiformis

Class: Glycan biosynthesis. Proteins placed by automatic annotation (unreviewed entries).

Other members. Genes: treZ (K227x_02430, A0A517N416)
